Dimethylallyl diphosphate biosynthesis in Mariniplasma anaerobium

Class: Isoprenoid biosynthesis. Proteins placed by automatic annotation (unreviewed entries).

Sub-pathway: dimethylallyl diphosphate from (2E)-4-hydroxy-3-methylbutenyl diphosphate
Step 1 of 1: 4-hydroxy-3-methylbut-2-enyl diphosphate reductase (EC 1.17.7.4). Genes: ispH (MPAN_011110, A0A7U9THE9)
  dimethylallyl diphosphate + 2 oxidized [2Fe-2S]-[ferredoxin] + H2O = (2E)-4-hydroxy-3-methylbut-2-enyl diphosphate + 2 reduced [2Fe-2S]-[ferredoxin] + 2 H(+) [RHEA:24825]
  isopentenyl diphosphate + 2 oxidized [2Fe-2S]-[ferredoxin] + H2O = (2E)-4-hydroxy-3-methylbut-2-enyl diphosphate + 2 reduced [2Fe-2S]-[ferredoxin] + 2 H(+) [RHEA:24488]
